One subsystem of 16bestgem Saccharina latissima FEMALE, a genome-scale metabolic model of Saccharina latissima: 3 reactions and 17 genes.

1. RXN0-5055
   acetyl-CoA + a [carboxyl-carrier protein dimer]-N6-carboxybiotinyl-L-lysine -> malonyl-CoA + a [biotin carboxyl-carrier-protein dimer]-N6-biotinyl-L-lysine  (cytosol)
   Genes: (S_latissima_F_contig2729_8504_1 and S_latissima_F_contig2729_8505_1) or (S_latissima_F_contig254_7970_1) or (S_latissima_F_contig161_4166_1) or (S_latissima_F_contig376_10697_1) or (S_latissima_F_contig2125_6496_1 and S_latissima_F_contig406_11238_1) or (S_latissima_F_contig9_16783_1) or (S_latissima_F_contig2354_7360_1) or (S_latissima_F_contig2125_6496_1) or (S_latissima_F_contig914_16930_1 and S_latissima_F_contig914_16931_1) or (S_latissima_F_contig2125_6496_1 and S_latissima_F_contig9_16783_1 and S_latissima_F_contig406_11238_1) or (S_latissima_F_contig2354_7361_1 and S_latissima_F_contig2354_7360_1) or (S_latissima_F_contig2354_7361_1) or (S_latissima_F_contig68_14612_1) or (S_latissima_F_contig2277_7012_1) or (S_latissima_F_contig299_9185_1)

2. malonyl-ACP:[acyl-carrier-protein] transferase
   malonyl-CoA + a soluble [acyl-carrier protein] -> CoA + a malonyl-[acp]  (cytosol)
   Genes: S_latissima_F_contig25_7841_1

3. beta-ketoacyl-ACP synthase (2)
   acetyl-CoA + a malonyl-[acp] + H+ -> an acetoacetyl-[acp] + CoA + CO2  (cytosol)
   Genes: S_latissima_F_contig379_10768_1

Genes: S_latissima_F_contig379_10768_1, S_latissima_F_contig25_7841_1, S_latissima_F_contig2729_8504_1, S_latissima_F_contig2729_8505_1, S_latissima_F_contig254_7970_1, S_latissima_F_contig161_4166_1, S_latissima_F_contig376_10697_1, S_latissima_F_contig2125_6496_1, S_latissima_F_contig406_11238_1, S_latissima_F_contig9_16783_1, S_latissima_F_contig2354_7360_1, S_latissima_F_contig914_16930_1, S_latissima_F_contig914_16931_1, S_latissima_F_contig2354_7361_1, S_latissima_F_contig68_14612_1, S_latissima_F_contig2277_7012_1, S_latissima_F_contig299_9185_1

Subsystem: fatty acid biosynthesis initiation I